# Glutathione metabolism - Raoultibacter timonensis
KEGG pathway rts00480
Organism: Raoultibacter timonensis (Prokaryotes > Bacteria > Actinomycetota > Raoultibacter)
Projected from a reference pathway through KEGG orthologs, so not all of it need apply to this organism.
Class: Metabolism > Metabolism of other amino acids

[Reactions]
- L-Glutamate => gamma-L-Glutamyl-L-cysteine. ATP + L-Glutamate + L-Cysteine <=> ADP + Orthophosphate + gamma-L-Glutamyl-L-cysteine (R00894, EC 6.3.2.2). Catalysed by glutamate---cysteine ligase: gshA (CE91St31_25310).
- 5-Oxoproline => L-Glutamate. ATP + 5-Oxoproline + 2 H2O <=> ADP + Orthophosphate + L-Glutamate (R00251, EC 3.5.2.9). Catalysed by 5-oxoprolinase (ATP-hydrolysing) subunit A: ycsF (CE91St31_30220).
- NADPH + Glutathione disulfide => NADP+ + Glutathione. 2 Glutathione + NADP+ <=> Glutathione disulfide + NADPH + H+ (R00115, EC 1.8.1.7). Catalysed by glutathione reductase (NADPH): gor (CE91St31_23940).
- Glutathione => Glutathione disulfide. Hydrogen peroxide + 2 Glutathione <=> Glutathione disulfide + 2 H2O (R00274, EC 1.11.1.9). Catalysed by glutathione peroxidase: gpxA (CE91St31_04520).
- NADP+ => NADPH. Isocitrate + NADP+ <=> 2-Oxoglutarate + CO2 + NADPH + H+ (R00267, EC 1.1.1.42). Catalysed by isocitrate dehydrogenase: CE91St31_24920.
